XMP biosynthesis via de novo pathway in Aspergillus clavatus NRRL 1

Class: Purine metabolism. Proteins placed by automatic annotation (unreviewed entries).

Sub-pathway: XMP from IMP
Step 1 of 1: IMP dehydrogenase (EC 1.1.1.205). Genes: ACLA_090890 (A1CEU7)
  IMP + NAD(+) + H2O = XMP + NADH + H(+) [RHEA:11708]
